# Biosynthesis of unsaturated fatty acids - Hermetia illucens (black soldier fly)
KEGG pathway his01040
Organism: Hermetia illucens (black soldier fly) (Eukaryotes > Animals > Insects > Diptera)
Projected from a reference pathway through KEGG orthologs, so not all of it need apply to this organism.
Class: Metabolism > Lipid metabolism

beta-Oxidation, peroxisome, VLCFA (module M00861, complete in this genome):
Step 1: (6Z,9Z,12Z,15Z,18Z,21Z)-Tetracosahexaenoyl-CoA => (2E,6Z,9Z,12Z,15Z,18Z,21Z)-Tetracosaheptaenoyl-CoA. (6Z,9Z,12Z,15Z,18Z,21Z)-Tetracosahexaenoyl-CoA + Oxygen <=> (2E,6Z,9Z,12Z,15Z,18Z,21Z)-Tetracosaheptaenoyl-CoA + Hydrogen peroxide (R07934, EC 1.3.3.6). Catalysed by acyl-CoA oxidase: 119652145, Acox3 (119653048), ACOX1 (119653626), 119661275.
Step 2: (2E,6Z,9Z,12Z,15Z,18Z,21Z)-Tetracosaheptaenoyl-CoA => (3R,6Z,9Z,12Z,15Z,18Z,21Z)-3-Hydroxytetracosahexaenoyl-CoA. (3R,6Z,9Z,12Z,15Z,18Z,21Z)-3-Hydroxytetracosahexaenoyl-CoA <=> (2E,6Z,9Z,12Z,15Z,18Z,21Z)-Tetracosaheptaenoyl-CoA + H2O (R07935, EC 4.2.1.119). Catalysed by (3R)-3-hydroxyacyl-CoA dehydrogenase / 3a,7a,12a-trihydroxy-5b-cholest-24-enoyl-CoA hydratase / enoyl-CoA hydratase 2: Mfe2 (119648611).
Step 3: (3R,6Z,9Z,12Z,15Z,18Z,21Z)-3-Hydroxytetracosahexaenoyl-CoA => (6Z,9Z,12Z,15Z,18Z,21Z)-3-Oxotetracosahexaenoyl-CoA. (3R,6Z,9Z,12Z,15Z,18Z,21Z)-3-Hydroxytetracosahexaenoyl-CoA + NAD+ <=> (6Z,9Z,12Z,15Z,18Z,21Z)-3-Oxotetracosahexaenoyl-CoA + NADH + H+ (R07936, EC 1.1.1.-). Catalysed by (3R)-3-hydroxyacyl-CoA dehydrogenase / 3a,7a,12a-trihydroxy-5b-cholest-24-enoyl-CoA hydratase / enoyl-CoA hydratase 2: Mfe2.
Step 4: (6Z,9Z,12Z,15Z,18Z,21Z)-3-Oxotetracosahexaenoyl-CoA => (4Z,7Z,10Z,13Z,16Z,19Z)-Docosahexaenoyl-CoA. (4Z,7Z,10Z,13Z,16Z,19Z)-Docosahexaenoyl-CoA + Acetyl-CoA <=> CoA + (6Z,9Z,12Z,15Z,18Z,21Z)-3-Oxotetracosahexaenoyl-CoA (R07937, EC 2.3.1.176). Catalysed by sterol carrier protein 2: ScpX (119647125).
Step 5: New starting compound: (6Z,9Z,12Z,15Z,18Z)-Tetracosapentaenoyl-CoA => (2E,6Z,9Z,12Z,15Z,18Z)-Tetracosahexaenoyl-CoA. (6Z,9Z,12Z,15Z,18Z)-Tetracosapentaenoyl-CoA + Oxygen <=> (2E,6Z,9Z,12Z,15Z,18Z)-Tetracosahexaenoyl-CoA + Hydrogen peroxide (R07950, EC 1.3.3.6). Catalysed by acyl-CoA oxidase: 119652145, Acox3, ACOX1, 119661275.
Step 6: (2E,6Z,9Z,12Z,15Z,18Z)-Tetracosahexaenoyl-CoA => (3R,6Z,9Z,12Z,15Z,18Z)-3-Hydroxytetracosapentaenoyl-CoA. (3R,6Z,9Z,12Z,15Z,18Z)-3-Hydroxytetracosapentaenoyl-CoA <=> (2E,6Z,9Z,12Z,15Z,18Z)-Tetracosahexaenoyl-CoA + H2O (R07951, EC 4.2.1.119). Catalysed by (3R)-3-hydroxyacyl-CoA dehydrogenase / 3a,7a,12a-trihydroxy-5b-cholest-24-enoyl-CoA hydratase / enoyl-CoA hydratase 2: Mfe2.
Step 7: (3R,6Z,9Z,12Z,15Z,18Z)-3-Hydroxytetracosapentaenoyl-CoA => (6Z,9Z,12Z,15Z,18Z)-3-Oxotetracosapentaenoyl-CoA. (3R,6Z,9Z,12Z,15Z,18Z)-3-Hydroxytetracosapentaenoyl-CoA + NAD+ <=> (6Z,9Z,12Z,15Z,18Z)-3-Oxotetracosapentaenoyl-CoA + NADH + H+ (R07952, EC 1.1.1.-). Catalysed by (3R)-3-hydroxyacyl-CoA dehydrogenase / 3a,7a,12a-trihydroxy-5b-cholest-24-enoyl-CoA hydratase / enoyl-CoA hydratase 2: Mfe2.
Step 8: (6Z,9Z,12Z,15Z,18Z)-3-Oxotetracosapentaenoyl-CoA => (4Z,7Z,10Z,13Z,16Z)-Docosapentaenoyl-CoA. (4Z,7Z,10Z,13Z,16Z)-Docosapentaenoyl-CoA + Acetyl-CoA <=> CoA + (6Z,9Z,12Z,15Z,18Z)-3-Oxotetracosapentaenoyl-CoA (R07953, EC 2.3.1.176). Catalysed by sterol carrier protein 2: ScpX.

Further reactions:
* Palmitoyl-CoA => 3-Oxostearoyl-CoA + CO2 + CoA. Malonyl-CoA + Palmitoyl-CoA <=> 3-Oxostearoyl-CoA + CoA + CO2 (R07758, EC 2.3.1.199). Catalysed by elongation of very long chain fatty acids protein 6: Baldspot (119647793).
* 3-Oxostearoyl-CoA + NADPH + H+ => NADP+ + 3-Hydroxyoctadecanoyl-CoA. 3-Oxostearoyl-CoA + NADPH + H+ <=> 3-Hydroxyoctadecanoyl-CoA + NADP+ (R07759, EC 1.1.1.330). Catalysed by 17beta-estradiol 17-dehydrogenase / very-long-chain 3-oxoacyl-CoA reductase: spidey (119657766).
* 3-Hydroxyoctadecanoyl-CoA => (2E)-Octadecenoyl-CoA. 3-Hydroxyoctadecanoyl-CoA <=> (2E)-Octadecenoyl-CoA + H2O (R07760, EC 4.2.1.134). Catalysed by very-long-chain (3R)-3-hydroxyacyl-CoA dehydratase: Hacd1 (119658717), Hacd2 (119660987).
* NADPH + H+ + (2E)-Octadecenoyl-CoA => Stearoyl-CoA. (2E)-Octadecenoyl-CoA + NADPH + H+ <=> Stearoyl-CoA + NADP+ (R07761, EC 1.3.1.93). Catalysed by very-long-chain enoyl-CoA reductase: Sc2 (119655714).
* Stearoyl-CoA => Oleoyl-CoA. Stearoyl-CoA + 2 Ferrocytochrome b5 + Oxygen + 2 H+ <=> Oleoyl-CoA + 2 Ferricytochrome b5 + 2 H2O (R02222, EC 1.14.19.1). Catalysed by stearoyl-CoA desaturase (Delta-9 desaturase): 119651226, 119652780, 119653014, 119653015, 119653016, 119657178.
* Palmitoyl-CoA => Palmitoleoyl-CoA. Palmitoyl-CoA + 2 Ferrocytochrome b5 + Oxygen + 2 H+ <=> Palmitoleoyl-CoA + 2 Ferricytochrome b5 + 2 H2O (R12173, EC 1.14.19.1). Catalysed by stearoyl-CoA desaturase (Delta-9 desaturase): 119651226, 119652780, 119653014, 119653015, 119653016, 119657178.

Other genes on the map:
* Elovl7 (119650809): elongation of very long chain fatty acids protein [K10250; EC 2.3.1.199]
* 119652910: elongation of very long chain fatty acids protein AAEL008004 isoform X1 [K10250; EC 2.3.1.199]
* 119652966: elongation of very long chain fatty acids protein [K10250; EC 2.3.1.199]
* 119654929: elongation of very long chain fatty acids protein-like [K10250; EC 2.3.1.199]

Modules complete in this genome:
* Fatty acid elongation in endoplasmic reticulum (M00415)
* beta-Oxidation, peroxisome, VLCFA (M00861)
